Organism: Acetivibrio clariflavus DSM 19732. Proteins placed by automatic annotation (unreviewed entries).

Member: ribonucleoside-diphosphate reductase (EC 1.17.4.1). Genes: Clocl_3262 (G8LWR6)
  a 2'-deoxyribonucleoside 5'-diphosphate + [thioredoxin]-disulfide + H2O = a ribonucleoside 5'-diphosphate + [thioredoxin]-dithiol [RHEA:23252]

Pathway: DNA replication (genetic information processing) in Acetivibrio clariflavus DSM 19732.
